MapMan bin: RNA processing > organelle machinery > pre-mRNA splicing > mitochondrial RNA splicing > splicing factor (MID1)
Species: Carica papaya
Database: MapMan bin assignment (PLAZA 5.0)
Identifier: 16.11.4.2.4
Parent bin: RNA processing > organelle machinery > pre-mRNA splicing > mitochondrial RNA splicing

Genes assigned to this bin (2):
- Cpa.g.sc209.6
- Cpa.g.sc209.4
